Organism: Roseivivax jejudonensis. Proteins placed by automatic annotation (unreviewed entries).

Sub-pathway: L-ornithine and urea from L-arginine
Step 1 of 1: arginase (EC 3.5.3.1). Genes: arcA (ROJ8625_01198, A0A1X6YRI6)
  L-arginine + H2O = urea + L-ornithine [RHEA:20569]

Pathway: urea cycle (nitrogen metabolism) in Roseivivax jejudonensis.
